Pyruvate metabolism in Algoriphagus mannitolivorans DSM 15301
Subsystem of EMBL GEMs Algoriphagus mannitolivorans DSM 15301, a genome-scale metabolic model of Algoriphagus mannitolivorans DSM 15301. It holds 8 reactions and 5 genes.
The model file names no subsystems; reactions are grouped by the subsystem or pathway that their identifiers have in BiGG, VMH, KEGG or MetaCyc, so a group may be only a fragment of its pathway.

- Acetate + ATP <-> Acetyl phosphate + ADP in the cytosol. Acetate kinase (EC 2.7.2.15), encoded by WP_026950459.1.
- Acetyl-CoA + Phosphate <-> Acetyl phosphate + CoA in the cytosol. Phosphotransacetylase (EC 2.3.1.8), encoded by WP_026950461.1.
- Acetate + ATP + CoA -> Acetyl-CoA + AMP + Diphosphate in the cytosol. Acetyl-CoA synthetase (EC 6.2.1.1), encoded by WP_026950573.1.
- Acetol + H+ + NADPH -> (S)-Propane-1,2-diol + NADP+ in the cytosol. Aldose reductase (acetol), no gene assigned.
- L-Lactate <-> D-Lactate in the cytosol. Lactate racemase (EC 5.1.2.1), no gene assigned.
- D-Lactate + NAD+ <-> H+ + NADH + Pyruvate in the cytosol. D-lactate dehydrogenase (EC 1.1.1.28), encoded by WP_026950282.1.
- Acetaldehyde + H+ + NADH -> Ethanol + NAD+ in the cytosol. Alcohol dehydrogenase  reverse rxn  acetaldehyde   ethanol (EC 1.1.1.71), encoded by WP_026951308.1.
- Ethanol + NAD+ <-> Acetaldehyde + H+ + NADH in the cytosol. Alcohol dehydrogenase (ethanol) (EC 1.1.1.71), encoded by WP_026951308.1.

Genes: WP_026950459.1, WP_026950573.1, WP_026951308.1, WP_026950282.1, WP_026950461.1